Organism: Allium sativum
Source: MapMan bin assignment (PLAZA 5.0)

ATP sulfurylase (2):
Asa7G02208, Asa2G06461

Adenosine phosphosulfate kinase (2):
Asa2G06064, Asa2G04650

(phospho)adenosine phosphosulfate reductase (1):
Asa5G00271

Fd-dependent sulfite reductase (1):
Asa2G06389

MapMan bin: Nutrient uptake > sulfur assimilation > sulfate assimilation
Identifier: 25.2.1
Parent bin: Nutrient uptake > sulfur assimilation
Child terms with annotated genes: Nutrient uptake > sulfur assimilation > sulfate assimilation > ATP sulfurylase (APS) (2); Nutrient uptake > sulfur assimilation > sulfate assimilation > adenosine phosphosulfate kinase (APK) (2); Nutrient uptake > sulfur assimilation > sulfate assimilation > (phospho)adenosine phosphosulfate reductase (APR) (1); Nutrient uptake > sulfur assimilation > sulfate assimilation > Fd-dependent sulfite reductase (SIR) (1)
